Organism: Rattus norvegicus (translated from human by orthology)
Evidence: text mining, prediction, high-throughput screens or automatic expansion of pathway diagrams; not curated as such by hand

Text-mined or predicted regulation:
1. Transcription factors without a cited paper, each regulates transcription of [this gene product]: A0A8I5ZMQ8 [ENCODE-proximal, PAZAR, DoRothEA confidence D]; Egr1, Esr1, Hnf4a, Tfap2c [PAZAR, DoRothEA confidence D]

Target: C19h16orf86
Identifier: A0A8I5YBT7